A KEGG organism pathway
Organism: Candidatus Planktophila vernalis (Prokaryotes > Bacteria > Actinomycetota > Planktophila)
Derived from the reference map by orthology, which does not show that the pathway is active here.

[Reaction sequence 1 (genes listed for only part of it)]
Step 1: Acetyl-CoA => Pyruvate. Reaction R01196 or R10866. No gene is listed for this step.
Step 2: Pyruvate => Phosphoenolpyruvate. Reaction R00199 or R00206. No gene is listed for this step.
Step 3: Phosphoenolpyruvate => Oxaloacetate. Orthophosphate + Oxaloacetate <=> H2O + Phosphoenolpyruvate + CO2 (R00345, EC 4.1.1.31). Catalysed by phosphoenolpyruvate carboxylase: A7sIIA15_06105.
Step 4: Oxaloacetate => (S)-Malate. (S)-Malate + NAD+ <=> Oxaloacetate + NADH + H+ (R00342, EC 1.1.1.37). Catalysed by malate dehydrogenase: A7sIIA15_05820.
Step 5: (S)-Malate <=> Fumarate. (S)-Malate <=> Fumarate + H2O (R01082, EC 4.2.1.2). Catalysed by fumarate hydratase, class I: A7sIIA15_06005.
Step 6: Fumarate <=> Succinate. Quinone + Succinate <=> Hydroquinone + Fumarate (R02164, EC 1.3.5.1). Catalysed by succinate dehydrogenase flavoprotein subunit: A7sIIA15_00105; succinate dehydrogenase iron-sulfur subunit: A7sIIA15_00110.
Step 7: Succinate => Succinyl-CoA. ATP + Succinate + CoA <=> ADP + Orthophosphate + Succinyl-CoA (R00405, EC 6.2.1.5). Catalysed by succinyl-CoA synthetase alpha subunit: A7sIIA15_05850; succinyl-CoA synthetase beta subunit: A7sIIA15_05855.
Step 8: Succinyl-CoA => 2-Oxoglutarate. Reaction R01197. No gene is listed for this step.
Step 9: 2-Oxoglutarate => Isocitrate. Isocitrate + NADP+ <=> 2-Oxoglutarate + CO2 + NADPH + H+ (R00267, EC 1.1.1.42). Catalysed by isocitrate dehydrogenase: A7sIIA15_05815.
Step 10: Isocitrate => cis-Aconitate. Isocitrate <=> cis-Aconitate + H2O (R01900, EC 4.2.1.3). Catalysed by aconitate hydratase: A7sIIA15_02890.
Step 11: cis-Aconitate => Citrate. Citrate <=> cis-Aconitate + H2O (R01325, EC 4.2.1.3). Catalysed by aconitate hydratase: A7sIIA15_02890.
Step 12: Citrate => (3S)-Citryl-CoA. Reaction R01322. No gene is listed for this step.
Step 13: (3S)-Citryl-CoA => Oxaloacetate + Acetyl-CoA. Reaction R00354. No gene is listed for this step.

[Further reactions]
- Formate + Tetrahydrofolate => 10-Formyltetrahydrofolate. Tetrahydrofolate + Formate + ATP <=> ADP + Orthophosphate + 10-Formyltetrahydrofolate (R00943, EC 6.3.4.3). Catalysed by formate--tetrahydrofolate ligase: A7sIIA15_04965.
- 10-Formyltetrahydrofolate => 5,10-Methenyltetrahydrofolate. 5,10-Methenyltetrahydrofolate + H2O <=> 10-Formyltetrahydrofolate + H+ (R01655, EC 3.5.4.9). Catalysed by methylenetetrahydrofolate dehydrogenase (NADP+) / methenyltetrahydrofolate cyclohydrolase: A7sIIA15_05830.
- 5,10-Methenyltetrahydrofolate => 5,10-Methylenetetrahydrofolate. 5,10-Methylenetetrahydrofolate + NADP+ <=> 5,10-Methenyltetrahydrofolate + NADPH (R01220, EC 1.5.1.5). Catalysed by methylenetetrahydrofolate dehydrogenase (NADP+) / methenyltetrahydrofolate cyclohydrolase: A7sIIA15_05830.
- 5,10-Methylenetetrahydrofolate => 5-Methyltetrahydrofolate. 5-Methyltetrahydrofolate + NAD+ <=> 5,10-Methylenetetrahydrofolate + NADH + H+ (R07168, EC 1.5.1.54). Catalysed by methylenetetrahydrofolate reductase (NADH): A7sIIA15_04930.
- Acetate => Acetyl-CoA. ATP + Acetate + CoA <=> AMP + Diphosphate + Acetyl-CoA (R00235, EC 6.2.1.1). Catalysed by acetyl-CoA synthetase: A7sIIA15_00320.

Name of this pathway: Carbon fixation pathways in prokaryotes - Candidatus Planktophila vernalis
KEGG pathway pvn00720
Class: Metabolism > Energy metabolism
